One subsystem of EMBL GEMs Fictibacillus macauensis ZFHKF 1, a genome-scale metabolic model of Fictibacillus macauensis ZFHKF 1: 117 reactions and 48 genes.
The model file names no subsystems; reactions are grouped by the subsystem or pathway that their identifiers have in BiGG, VMH, KEGG or MetaCyc, so a group may be only a fragment of its pathway.

1. 3-oxoacyl-[acyl-carrier-protein] reductase (n-C4:0), EC 1.1.1.100
   Acetoacetyl-ACP + H+ + NADPH <=> (3R)-3-Hydroxyacyl-[acyl-carrier protein] + NADP+  (cytosol)
   Genes: WP_007201981.1 or WP_007202605.1 or WP_007202735.1 or WP_007203263.1

2. 3-hydroxyacyl-[acyl-carrier-protein] dehydratase (n-C4:0), EC 4.2.1.58
   (3R)-3-Hydroxyacyl-[acyl-carrier protein] => But-2-enoyl-[acyl-carrier protein] + H2O  (cytosol)
   Genes: WP_007203601.1

3. Enoyl-[acyl-carrier-protein] reductase (NADH) (n-C4:0), EC 2.3.1.-
   But-2-enoyl-[acyl-carrier protein] + H+ + NADH => Butyryl-ACP (n-C4:0ACP) + NAD+  (cytosol)
   Genes: WP_007201745.1

4. 3-oxoacyl-[acyl-carrier-protein] synthase (n-C6:0), EC 2.3.1.86
   Butyryl-ACP (n-C4:0ACP) + H+ + Malonyl-[acyl-carrier protein] => 3-Oxohexanoyl-[acyl-carrier protein] + Acyl carrier protein + CO2  (cytosol)

5. 3-oxoacyl-[acyl-carrier-protein] reductase (n-C6:0), EC 2.3.1.86
   3-Oxohexanoyl-[acyl-carrier protein] + H+ + NADPH <=> (R)-3-Hydroxyhexanoyl-[acyl-carrier protein] + NADP+  (cytosol)
   Genes: WP_007201981.1 or WP_007202605.1 or WP_007202735.1 or WP_007203263.1

6. 3-hydroxyacyl-[acyl-carrier-protein] dehydratase (n-C6:0), EC 4.2.1.59
   (R)-3-Hydroxyhexanoyl-[acyl-carrier protein] => H2O + Trans-Hex-2-enoyl-[acyl-carrier protein]  (cytosol)
   Genes: WP_007203601.1

7. Enoyl-[acyl-carrier-protein] reductase (NADH) (n-C6:0), EC 2.3.1.-
   H+ + NADH + Trans-Hex-2-enoyl-[acyl-carrier protein] => Hexanoyl-ACP (n-C6:0ACP) + NAD+  (cytosol)
   Genes: WP_007201745.1

8. 3-oxoacyl-[acyl-carrier-protein] synthase (n-C8:0), EC 2.3.1.86
   H+ + Hexanoyl-ACP (n-C6:0ACP) + Malonyl-[acyl-carrier protein] => 3-Oxooctanoyl-[acyl-carrier protein] + Acyl carrier protein + CO2  (cytosol)

9. 3-oxoacyl-[acyl-carrier-protein] reductase (n-C8:0), EC 2.3.1.86
   3-Oxooctanoyl-[acyl-carrier protein] + H+ + NADPH <=> (R)-3-Hydroxyoctanoyl-[acyl-carrier protein] + NADP+  (cytosol)
   Genes: WP_007201981.1 or WP_007202605.1 or WP_007202735.1 or WP_007203263.1

10. 3-hydroxyacyl-[acyl-carrier-protein] dehydratase (n-C8:0), EC 4.2.1.59
   (R)-3-Hydroxyoctanoyl-[acyl-carrier protein] => H2O + Trans-Oct-2-enoyl-[acyl-carrier protein]  (cytosol)
   Genes: WP_007203601.1

11. Enoyl-[acyl-carrier-protein] reductase (NADH) (n-C8:0), EC 2.3.1.-
   H+ + NADH + Trans-Oct-2-enoyl-[acyl-carrier protein] => NAD+ + Octanoyl-ACP (n-C8:0ACP)  (cytosol)
   Genes: WP_007201745.1

12. 3-oxoacyl-[acyl-carrier-protein] synthase (n-C10:0), EC 2.3.1.86
   H+ + Malonyl-[acyl-carrier protein] + Octanoyl-ACP (n-C8:0ACP) => 3-Oxodecanoyl-[acyl-carrier protein] + Acyl carrier protein + CO2  (cytosol)

13. 3-oxoacyl-[acyl-carrier-protein] reductase (n-C10:0), EC 2.3.1.86
   3-Oxodecanoyl-[acyl-carrier protein] + H+ + NADPH <=> (R)-3-Hydroxydecanoyl-[acyl-carrier protein] + NADP+  (cytosol)
   Genes: WP_007201981.1 or WP_007202605.1 or WP_007202735.1 or WP_007203263.1

14. 3-hydroxyacyl-[acyl-carrier-protein] dehydratase (n-C10:0), EC 4.2.1.59
   (R)-3-Hydroxydecanoyl-[acyl-carrier protein] => H2O + Trans-Dec-2-enoyl-[acyl-carrier protein]  (cytosol)
   Genes: WP_007203601.1

15. Enoyl-[acyl-carrier-protein] reductase (NADH) (n-C10:0), EC 2.3.1.-
   H+ + NADH + Trans-Dec-2-enoyl-[acyl-carrier protein] => Decanoyl-ACP (n-C10:0ACP) + NAD+  (cytosol)
   Genes: WP_007201745.1

16. 3-oxoacyl-[acyl-carrier-protein] synthase (n-C12:0), EC 2.3.1.86
   Decanoyl-ACP (n-C10:0ACP) + H+ + Malonyl-[acyl-carrier protein] => 3-Oxododecanoyl-[acyl-carrier protein] + Acyl carrier protein + CO2  (cytosol)

17. 3-oxoacyl-[acyl-carrier-protein] reductase (n-C12:0), EC 2.3.1.86
   3-Oxododecanoyl-[acyl-carrier protein] + H+ + NADPH <=> (R)-3-Hydroxydodecanoyl-[acyl-carrier protein] + NADP+  (cytosol)
   Genes: WP_007201981.1 or WP_007202605.1 or WP_007202735.1 or WP_007203263.1

18. 3-hydroxyacyl-[acyl-carrier-protein] dehydratase (n-C12:0), EC 4.2.1.59
   (R)-3-Hydroxydodecanoyl-[acyl-carrier protein] => H2O + Trans-Dodec-2-enoyl-[acyl-carrier protein]  (cytosol)
   Genes: WP_007203601.1

19. Enoyl-[acyl-carrier-protein] reductase (NADH) (n-C12:0), EC 2.3.1.-
   H+ + NADH + Trans-Dodec-2-enoyl-[acyl-carrier protein] => Dodecanoyl-ACP (n-C12:0ACP) + NAD+  (cytosol)
   Genes: WP_007201745.1

20. 3-oxoacyl-[acyl-carrier-protein] synthase (n-C14:0), EC 2.3.1.86
   Dodecanoyl-ACP (n-C12:0ACP) + H+ + Malonyl-[acyl-carrier protein] => 3-Oxotetradecanoyl-[acyl-carrier protein] + Acyl carrier protein + CO2  (cytosol)

21. 3-oxoacyl-[acyl-carrier-protein] reductase (n-C14:0), EC 2.3.1.86
   3-Oxotetradecanoyl-[acyl-carrier protein] + H+ + NADPH <=> (R)-3-Hydroxytetradecanoyl-[acyl-carrier protein] + NADP+  (cytosol)
   Genes: WP_007201981.1 or WP_007202605.1 or WP_007202735.1 or WP_007203263.1

22. 3-hydroxyacyl-[acyl-carrier-protein] dehydratase (n-C14:0), EC 4.2.1.59
   (R)-3-Hydroxytetradecanoyl-[acyl-carrier protein] => H2O + Trans-Tetradec-2-enoyl-[acyl-carrier protein]  (cytosol)
   Genes: WP_007203601.1

23. Enoyl-[acyl-carrier-protein] reductase (NADH) (n-C14:0), EC 2.3.1.-
   H+ + NADH + Trans-Tetradec-2-enoyl-[acyl-carrier protein] => Myristoyl-ACP (n-C14:0ACP) + NAD+  (cytosol)
   Genes: WP_007201745.1

24. 3-oxoacyl-[acyl-carrier-protein] synthase (n-C16:0), EC 2.3.1.86
   H+ + Malonyl-[acyl-carrier protein] + Myristoyl-ACP (n-C14:0ACP) => 3-Oxohexadecanoyl-[acyl-carrier protein] + Acyl carrier protein + CO2  (cytosol)

25. 3-oxoacyl-[acyl-carrier-protein] reductase (n-C16:0), EC 2.3.1.86
   3-Oxohexadecanoyl-[acyl-carrier protein] + H+ + NADPH <=> R-3-hydroxypalmitoyl-[acyl-carrier protein] + NADP+  (cytosol)
   Genes: WP_007201981.1 or WP_007202605.1 or WP_007202735.1 or WP_007203263.1

26. 3-hydroxyacyl-[acyl-carrier-protein] dehydratase (n-C16:0), EC 4.2.1.59
   R-3-hydroxypalmitoyl-[acyl-carrier protein] => H2O + Trans-Hexadec-2-enoyl-[acyl-carrier protein]  (cytosol)
   Genes: WP_007203601.1

27. Enoyl-[acyl-carrier-protein] reductase (NADH) (n-C16:0), EC 1.3.1.9
   H+ + NADH + Trans-Hexadec-2-enoyl-[acyl-carrier protein] => NAD+ + Palmitoyl-ACP (n-C16:0ACP)  (cytosol)
   Genes: WP_007201745.1

28. 3-oxoacyl-[acyl-carrier-protein] synthase (n-C18:0), EC 2.3.1.41
   H+ + Malonyl-[acyl-carrier protein] + Palmitoyl-ACP (n-C16:0ACP) => 3-Oxooctadecanoyl-[acyl-carrier protein] + Acyl carrier protein + CO2  (cytosol)

29. 3-oxoacyl-[acyl-carrier-protein] reductase (n-C18:0), EC 1.1.1.100
   3-Oxooctadecanoyl-[acyl-carrier protein] + H+ + NADPH <=> (R)-3-Hydroxyoctadecanoyl-[acyl-carrier protein] + NADP+  (cytosol)
   Genes: WP_007201981.1 or WP_007202605.1 or WP_007202735.1 or WP_007203263.1

30. 3-hydroxyacyl-[acyl-carrier-protein] dehydratase (n-C18:0), EC 4.2.1.61
   (R)-3-Hydroxyoctadecanoyl-[acyl-carrier protein] => H2O + Trans-octadec-2-enoyl-[acyl-carrier protein]  (cytosol)
   Genes: WP_007203601.1

31. Enoyl-[acyl-carrier-protein] reductase (NADH) (n-C18:0), EC 1.3.1.9
   H+ + NADH + Trans-octadec-2-enoyl-[acyl-carrier protein] => NAD+ + Octadecanoyl-ACP (n-C18:0ACP)  (cytosol)
   Genes: WP_007201745.1

32. Acyl-[acyl-carrier-protein] synthetase (n-C14:0), EC 6.2.1.20
   Acyl carrier protein + ATP + Tetradecanoate (n-C14:0) => AMP + Myristoyl-ACP (n-C14:0ACP) + Diphosphate  (cytosol)
   Genes: WP_007202062.1

33. Acyl-[acyl-carrier-protein] synthetase  (n-C16:0), EC 6.2.1.20
   Acyl carrier protein + ATP + Hexadecanoate (n-C16:0) => AMP + Palmitoyl-ACP (n-C16:0ACP) + Diphosphate  (cytosol)
   Genes: WP_007202062.1

34. Acyl-[acyl-carrier-protein] synthetase  (n-C16:1)
   Acyl carrier protein + ATP + Hexadecenoate (n-C16:1) => AMP + Cis-hexadec-9-enoyl-[acyl-carrier protein] (n-C16:1) + Diphosphate  (cytosol)
   Genes: WP_007202062.1

35. 3-oxoacyl-[acyl-carrier-protein] synthase (n-C18:1), EC 2.3.1.179
   H+ + Cis-hexadec-9-enoyl-[acyl-carrier protein] (n-C16:1) + Malonyl-[acyl-carrier protein] => 3-oxo-cis-vacc-11-enoyl-[acyl-carrier protein] + Acyl carrier protein + CO2  (cytosol)

36. 3-oxoacyl-[acyl-carrier-protein] reductase (n-C18:1), EC 1.1.1.100
   3-oxo-cis-vacc-11-enoyl-[acyl-carrier protein] + H+ + NADPH => (R)-3-hydroxy-cis-vacc-11-enoyl-[acyl-carrier protein] + NADP+  (cytosol)
   Genes: WP_007201981.1 or WP_007202605.1 or WP_007202735.1 or WP_007203263.1

37. 3-hydroxyacyl-[acyl-carrier-protein] dehydratase (n-C18:1), EC 4.2.1.61
   (R)-3-hydroxy-cis-vacc-11-enoyl-[acyl-carrier protein] => H2O + Trans-3-cis-11-vacceoyl-[acyl-carrier protein]  (cytosol)
   Genes: WP_007203601.1

38. Enoyl-[acyl-carrier-protein] reductase (NADH) (n-C18:1), EC 1.3.1.9
   H+ + NADH + Trans-3-cis-11-vacceoyl-[acyl-carrier protein] => NAD+ + Cis-octadec-11-enoyl-[acyl-carrier protein] (n-C18:1)  (cytosol)
   Genes: WP_007201745.1

39. Acyl-[acyl-carrier-protein] synthetase  (n-C18:1)
   Acyl carrier protein + ATP + Octadecenoate (n-C18:1) => AMP + Cis-octadec-11-enoyl-[acyl-carrier protein] (n-C18:1) + Diphosphate  (cytosol)
   Genes: WP_007202062.1

40. Acyl-[acyl-carrier-protein] synthetase  (n-C18:0), EC 6.2.1.20
   Acyl carrier protein + ATP + Octadecanoate (n-C18:0) => AMP + Octadecanoyl-ACP (n-C18:0ACP) + Diphosphate  (cytosol)
   Genes: WP_007202062.1

41. Acyl-[acyl-carrier-protein] synthetase  (n-C10:0), EC 6.2.1.20
   Acyl carrier protein + ATP + Decanoate (n-C10:0) => AMP + Decanoyl-ACP (n-C10:0ACP) + Diphosphate  (cytosol)
   Genes: WP_007202062.1

42. Acyl-[acyl-carrier-protein] synthetase  (n-C8:0), EC 6.2.1.
   Acyl carrier protein + ATP + Octanoate (n-C8:0) => AMP + Octanoyl-ACP (n-C8:0ACP) + Diphosphate  (cytosol)
   Genes: WP_007202062.1

43. Trans-2-decenoyl-ACP isomerase
   Trans-Dec-2-enoyl-[acyl-carrier protein] <=> Cis-dec-3-enoyl-[acyl-carrier protein] (n-C10:1)  (cytosol)

44. 3-oxoacyl-[acyl-carrier-protein] synthase (n-C12:1), EC 2.3.1.41
   Cis-dec-3-enoyl-[acyl-carrier protein] (n-C10:1) + H+ + Malonyl-[acyl-carrier protein] => 3-oxo-cis-dodec-5-enoyl-[acyl-carrier protein] + Acyl carrier protein + CO2  (cytosol)

45. 3-oxoacyl-[acyl-carrier-protein] reductase (n-C12:1), EC 1.1.1.100
   3-oxo-cis-dodec-5-enoyl-[acyl-carrier protein] + H+ + NADPH => (R)-3-hydroxy-cis-dodec-5-enoyl-[acyl-carrier protein] + NADP+  (cytosol)
   Genes: WP_007201981.1 or WP_007202605.1 or WP_007202735.1 or WP_007203263.1

46. 3-hydroxyacyl-[acyl-carrier-protein] dehydratase (n-C12:1), EC 4.2.1.61
   (R)-3-hydroxy-cis-dodec-5-enoyl-[acyl-carrier protein] => H2O + Trans-3-cis-5-dodecenoyl-[acyl-carrier protein]  (cytosol)
   Genes: WP_007203601.1

47. Enoyl-[acyl-carrier-protein] reductase (NADH) (n-C12:1), EC 1.3.1.9
   H+ + NADH + Trans-3-cis-5-dodecenoyl-[acyl-carrier protein] => Cis-dodec-5-enoyl-[acyl-carrier protein] (n-C12:1) + NAD+  (cytosol)
   Genes: WP_007201745.1

48. 3-oxoacyl-[acyl-carrier-protein] synthase (n-C14:1), EC 2.3.1.41
   Cis-dodec-5-enoyl-[acyl-carrier protein] (n-C12:1) + H+ + Malonyl-[acyl-carrier protein] => 3-oxo-cis-myristol-7-eoyl-[acyl-carrier protein] + Acyl carrier protein + CO2  (cytosol)

49. 3-oxoacyl-[acyl-carrier-protein] reductase (n-C14:1), EC 1.1.1.100
   3-oxo-cis-myristol-7-eoyl-[acyl-carrier protein] + H+ + NADPH => (R)-3-hydroxy-cis-myristol-7-eoyl-[acyl-carrier protein] + NADP+  (cytosol)
   Genes: WP_007201981.1 or WP_007202605.1 or WP_007202735.1 or WP_007203263.1

50. 3-hydroxyacyl-[acyl-carrier-protein] dehydratase (n-C14:1), EC 4.2.1.61
   (R)-3-hydroxy-cis-myristol-7-eoyl-[acyl-carrier protein] => H2O + Trans-3-cis-7-myristoleoyl-[acyl-carrier protein]  (cytosol)
   Genes: WP_007203601.1

51. Enoyl-[acyl-carrier-protein] reductase (NADH) (n-C14:1), EC 1.3.1.9
   H+ + NADH + Trans-3-cis-7-myristoleoyl-[acyl-carrier protein] => NAD+ + Cis-tetradec-7-enoyl-[acyl-carrier protein] (n-C14:1)  (cytosol)
   Genes: WP_007201745.1

52. 3-oxoacyl-[acyl-carrier-protein] synthase (n-C16:1), EC 2.3.1.41
   H+ + Malonyl-[acyl-carrier protein] + Cis-tetradec-7-enoyl-[acyl-carrier protein] (n-C14:1) => 3-oxo-cis-palm-9-eoyl-[acyl-carrier protein] + Acyl carrier protein + CO2  (cytosol)

53. 3-oxoacyl-[acyl-carrier-protein] reductase (n-C16:1), EC 1.1.1.100
   3-oxo-cis-palm-9-eoyl-[acyl-carrier protein] + H+ + NADPH => (R)-3-hydroxy-cis-palm-9-eoyl-[acyl-carrier protein] + NADP+  (cytosol)
   Genes: WP_007201981.1 or WP_007202605.1 or WP_007202735.1 or WP_007203263.1

54. 3-hydroxyacyl-[acyl-carrier-protein] dehydratase (n-C16:1), EC 4.2.1.61
   (R)-3-hydroxy-cis-palm-9-eoyl-[acyl-carrier protein] => H2O + Trans-3-cis-9-palmitoleoyl-[acyl-carrier protein]  (cytosol)
   Genes: WP_007203601.1

55. Enoyl-[acyl-carrier-protein] reductase (NADH) (n-C16:1), EC 1.3.1.9
   H+ + NADH + Trans-3-cis-9-palmitoleoyl-[acyl-carrier protein] => Cis-hexadec-9-enoyl-[acyl-carrier protein] (n-C16:1) + NAD+  (cytosol)
   Genes: WP_007201745.1

56. D-alanine-D-alanine ligase (reversible), EC 6.3.2.4
   2 D-Alanine + ATP <=> ADP + D-Alanyl-D-alanine + H+ + Phosphate  (cytosol)
   Genes: WP_007200759.1 or WP_007203799.1

57. UDP-N-acetylmuramoyl-L-alanyl-D-glutamyl-meso-2,6-diaminopimeloyl-D-alanyl-D-alanine synthetase, EC 6.3.2.10
   D-Alanyl-D-alanine + ATP + UDP-N-acetylmuramoyl-L-alanyl-D-gamma-glutamyl-meso-2,6-diaminopimelate => ADP + H+ + Phosphate + UDP-N-acetylmuramoyl-L-alanyl-D-glutamyl-meso-2,6-diaminopimeloyl-D-alanyl-D-alanine  (cytosol)
   Genes: WP_007202451.1

58. Phospho-N-acetylmuramoyl-pentapeptide-transferase (meso-2,6-diaminopimelate), EC 2.7.8.13
   Undecaprenyl phosphate + UDP-N-acetylmuramoyl-L-alanyl-D-glutamyl-meso-2,6-diaminopimeloyl-D-alanyl-D-alanine => Undecaprenyl-diphospho-N-acetylmuramoyl-L-alanyl-D-glutamyl-meso-2,6-diaminopimeloyl-D-alanyl-D-alanine + UMP  (cytosol)
   Genes: WP_007202452.1

59. UDP-N-acetylglucosamine-N-acetylmuramyl-(pentapeptide)pyrophosphoryl-undecaprenol N-acetylglucosamine transferase, EC 2.4.1.227
   UDP-N-acetyl-D-glucosamine + Undecaprenyl-diphospho-N-acetylmuramoyl-L-alanyl-D-glutamyl-meso-2,6-diaminopimeloyl-D-alanyl-D-alanine => H+ + Undecaprenyl-diphospho-N-acetylmuramoyl-(N-acetylglucosamine)-L-ala-D-glu-meso-2,6-diaminopimeloyl-D-ala-D-ala + UDP  (cytosol)
   Genes: WP_007200904.1 or WP_007201916.1 or WP_007202455.1

60. Ethanolamine ammonia-lyase, EC 4.3.1.7
   Ethanolamine => Acetaldehyde + Ammonium  (cytosol)
   Genes: WP_007200960.1 and WP_007200961.1

61. Fatty-acid-CoA ligase (decanoate transport via vectoral Co-A coupling)
   ATP [cytosol] + CoA [cytosol] + Decanoate (n-C10:0) [periplasm] + H+ [periplasm] => AMP [cytosol] + Decanoyl-CoA (n-C10:0CoA) [cytosol] + H+ [cytosol] + Diphosphate [cytosol]
   Genes: WP_007200638.1 or WP_007202219.1

62. Fatty-acid-CoA thioesterase (decanoate), EC 3.1.2.2
   Decanoyl-CoA (n-C10:0CoA) + H2O => CoA + Decanoate (n-C10:0) + H+  (cytosol)

63. Fatty-acid-CoA ligase (dodecanoate transport via vectoral Co-A coupling)
   ATP [cytosol] + CoA [cytosol] + Dodecanoate (n-C12:0) [periplasm] + H+ [periplasm] => AMP [cytosol] + Dodecanoyl-CoA (n-C12:0CoA) [cytosol] + H+ [cytosol] + Diphosphate [cytosol]
   Genes: WP_007200638.1 or WP_007202219.1

64. Fatty-acid-CoA ligase (tetradecanoate transport via vectoral Co-A coupling)
   ATP [cytosol] + CoA [cytosol] + H+ [periplasm] + Tetradecanoate (n-C14:0) [periplasm] => AMP [cytosol] + H+ [cytosol] + Diphosphate [cytosol] + Tetradecanoyl-CoA (n-C14:0CoA) [cytosol]
   Genes: WP_007200638.1 or WP_007202219.1

65. Fatty-acid-CoA thioesterase (tetradecanoate), EC 3.1.2.2
   H2O + Tetradecanoyl-CoA (n-C14:0CoA) => CoA + H+ + Tetradecanoate (n-C14:0)  (cytosol)
   Genes: WP_007201121.1

66. Fatty-acid-CoA ligase (tetradecenoate transport via vectoral Co-A coupling)
   ATP [cytosol] + CoA [cytosol] + H+ [periplasm] + Tetradecenoate (n-C14:1) [periplasm] => AMP [cytosol] + H+ [cytosol] + Diphosphate [cytosol] + Tetradecenoyl-CoA (n-C14:1CoA) [cytosol]
   Genes: WP_007200638.1 or WP_007202219.1

67. Fatty-acid-CoA ligase (hexadecanoate transport via vectoral Co-A coupling)
   ATP [cytosol] + CoA [cytosol] + H+ [periplasm] + Hexadecanoate (n-C16:0) [periplasm] => AMP [cytosol] + H+ [cytosol] + Palmitoyl-CoA (n-C16:0CoA) [cytosol] + Diphosphate [cytosol]
   Genes: WP_007200638.1 or WP_007202219.1

68. Fatty-acid-CoA thioesterase (hexadecanoate), EC 3.1.2.22
   H2O + Palmitoyl-CoA (n-C16:0CoA) => CoA + H+ + Hexadecanoate (n-C16:0)  (cytosol)
   Genes: WP_007201121.1

69. Fatty-acid-CoA ligase (hexadecenoate transport via vectoral Co-A coupling)
   ATP [cytosol] + CoA [cytosol] + H+ [periplasm] + Hexadecenoate (n-C16:1) [periplasm] => AMP [cytosol] + H+ [cytosol] + Hexadecenoyl-CoA (n-C16:1CoA) [cytosol] + Diphosphate [cytosol]
   Genes: WP_007200638.1 or WP_007202219.1

70. Fatty-acid-CoA thioesterase (hexadecenoate)
   H2O + Hexadecenoyl-CoA (n-C16:1CoA) => CoA + H+ + Hexadecenoate (n-C16:1)  (cytosol)
   Genes: WP_007201121.1

71. Fatty-acid-CoA ligase (octadecanoate transport via vectoral Co-A coupling)
   ATP [cytosol] + CoA [cytosol] + H+ [periplasm] + Octadecanoate (n-C18:0) [periplasm] => AMP [cytosol] + H+ [cytosol] + Diphosphate [cytosol] + Stearoyl-CoA (n-C18:0CoA) [cytosol]
   Genes: WP_007200638.1 or WP_007202219.1

72. Fatty-acid-CoA thioesterase (octadecanoate), EC 3.1.2.2
   H2O + Stearoyl-CoA (n-C18:0CoA) => CoA + H+ + Octadecanoate (n-C18:0)  (cytosol)

73. Fatty-acid-CoA ligase (octadecenoate transport via vectoral Co-A coupling)
   ATP [cytosol] + CoA [cytosol] + H+ [periplasm] + Octadecenoate (n-C18:1) [periplasm] => AMP [cytosol] + H+ [cytosol] + Octadecenoyl-CoA (n-C18:1CoA) [cytosol] + Diphosphate [cytosol]
   Genes: WP_007200638.1 or WP_007202219.1

74. Fatty-acid-CoA thioesterase (octadecenoate)
   H2O + Octadecenoyl-CoA (n-C18:1CoA) => CoA + H+ + Octadecenoate (n-C18:1)  (cytosol)

75. Fatty-acid-CoA ligase (hexanoate transport via vectoral Co-A coupling)
   ATP [cytosol] + CoA [cytosol] + H+ [periplasm] + Hexanoate (n-C6:0) [periplasm] => AMP [cytosol] + H+ [cytosol] + Hexanoyl-CoA (n-C6:0CoA) [cytosol] + Diphosphate [cytosol]
   Genes: WP_007200638.1 or WP_007202219.1

76. Fatty-acid-CoA ligase (octanoate transport via vectoral Co-A coupling)
   ATP [cytosol] + CoA [cytosol] + H+ [periplasm] + Octanoate (n-C8:0) [periplasm] => AMP [cytosol] + H+ [cytosol] + Octanoyl-CoA (n-C8:0CoA) [cytosol] + Diphosphate [cytosol]
   Genes: WP_007200638.1 or WP_007202219.1

77. Fatty-acid-CoA thioesterase (octanoate)
   H2O + Octanoyl-CoA (n-C8:0CoA) => CoA + H+ + Octanoate (n-C8:0)  (cytosol)

78. Glucosamine-1-phosphate N-acetyltransferase, EC 2.3.1.157
   Acetyl-CoA + D-Glucosamine 1-phosphate => N-Acetyl-D-glucosamine 1-phosphate + CoA + H+  (cytosol)
   Genes: WP_007203418.1

79. UDP-N-acetylglucosamine diphosphorylase, EC 2.7.7.23
   N-Acetyl-D-glucosamine 1-phosphate + H+ + UTP => Diphosphate + UDP-N-acetyl-D-glucosamine  (cytosol)
   Genes: WP_007203418.1

80. UDP-N-acetylglucosamine 1-carboxyvinyltransferase, EC 2.5.1.7
   Phosphoenolpyruvate + UDP-N-acetyl-D-glucosamine => Phosphate + UDP-N-acetyl-3-O-(1-carboxyvinyl)-D-glucosamine  (cytosol)
   Genes: WP_007203586.1 or WP_007203783.1

81. UDP-N-acetylenolpyruvoylglucosamine reductase, EC 1.3.1.98
   H+ + NADPH + UDP-N-acetyl-3-O-(1-carboxyvinyl)-D-glucosamine => NADP+ + UDP-N-acetylmuramate  (cytosol)
   Genes: WP_007202456.1

82. UDP-N-acetylmuramoyl-L-alanine synthetase, EC 6.3.2.8
   L-Alanine + ATP + UDP-N-acetylmuramate => ADP + H+ + Phosphate + UDP-N-acetylmuramoyl-L-alanine  (cytosol)
   Genes: WP_007202015.1

83. UDP-N-acetylmuramoyl-L-alanyl-D-glutamate synthetase, EC 6.3.2.9
   ATP + D-Glutamate + UDP-N-acetylmuramoyl-L-alanine => ADP + H+ + Phosphate + UDP-N-acetylmuramoyl-L-alanyl-D-glutamate  (cytosol)
   Genes: WP_007202453.1

84. UDP-N-acetylmuramoyl-L-alanyl-D-glutamyl-meso-2,6-diaminopimelate synthetase, EC 6.3.2.13
   Meso-2,6-Diaminoheptanedioate + ATP + UDP-N-acetylmuramoyl-L-alanyl-D-glutamate => ADP + H+ + Phosphate + UDP-N-acetylmuramoyl-L-alanyl-D-gamma-glutamyl-meso-2,6-diaminopimelate  (cytosol)
   Genes: WP_007202450.1

85. Alpha-D-glucose cytidylyltransferase, EC 2.7.7.33
   CTP + D-Glucose 1-phosphate + H+ <=> Diphosphate + CDP-glucose  (cytosol)
   Genes: WP_007203053.1

86. CDP glucose 4 6 dehydratase, EC 4.2.1.45
   CDP-glucose => H2O + CDP-4-dehydro-6-deoxy-D-glucose  (cytosol)

87. CDP 4 dehydro 6 deoxyglucose reductase
   H+ + NADH + CDP-4-dehydro-6-deoxy-D-glucose => H2O + NAD+ + CDP-4-dehydro-3-6-dideoxy-D-glucose  (cytosol)

88. CDP abequose synthase
   H+ + NADH + CDP-4-dehydro-3-6-dideoxy-D-glucose => NAD+ + CDP-abequose  (cytosol)

89. Abequosyl transferase
   CDP-abequose + Undecaprenyl diphosphate galactose-rhamnose-mannose => CDP + H+ + Undecaprenyl diphosphate galactose-rhamnose-mannose-abequose  (cytosol)

90. O-antigen Acetyl-Transferase
   Acetyl-CoA + Undecaprenyl diphosphate galactose-rhamnose-mannose-abequose => CoA + Undecaprenyl diphosphate galactose-rhamnose-mannose-abequose-acetyl  (cytosol)

91. Glucose-1-phosphate thymidylyltransferase, EC 2.7.7.24
   DTTP + D-Glucose 1-phosphate + H+ => DTDPglucose + Diphosphate  (cytosol)
   Genes: WP_007201445.1 or WP_007203044.1 or WP_007203053.1

92. DTDPglucose 4,6-dehydratase, EC 4.2.1.46
   DTDPglucose => DTDP-4-dehydro-6-deoxy-D-glucose + H2O  (cytosol)
   Genes: WP_007200723.1 or WP_050979721.1

93. DTDP-4-dehydrorhamnose 3,5-epimerase, EC 5.1.3.13
   DTDP-4-dehydro-6-deoxy-D-glucose => DTDP-4-dehydro-6-deoxy-L-mannose  (cytosol)
   Genes: WP_007203046.1 or WP_007203056.1

94. DTDP-4-dehydrorhamnose reductase, EC 1.1.1.133
   DTDP-4-dehydro-6-deoxy-L-mannose + H+ + NADPH => DTDP-L-rhamnose + NADP+  (cytosol)
   Genes: WP_083842049.1

95. Rhamnosyl transferase
   DTDP-L-rhamnose + Undecaprenyl diphosphate galactose => DTDP + H+ + Undecaprenyl diphosphate galactose-rhamnose  (cytosol)

96. Mannosyl transferase
   GDP-D-mannose + Undecaprenyl diphosphate galactose-rhamnose => GDP + H+ + Undecaprenyl diphosphate galactose-rhamnose-mannose  (cytosol)

97. UTP-glucose-1-phosphate uridylyltransferase (irreversible), EC 2.7.7.9
   D-Glucose 1-phosphate + H+ + UTP => Diphosphate + UDPglucose  (cytosol)
   Genes: WP_007200500.1 or WP_007200724.1 or WP_007203714.1

98. UDPglucose 6-dehydrogenase, EC 1.1.1.22
   H2O + 2 NAD+ + UDPglucose => 3 H+ + 2 NADH + UDP-D-glucuronate  (cytosol)
   Genes: WP_007200435.1 or WP_007203715.1

99. Glutamine-fructose-6-phosphate transaminase, EC 2.6.1.16
   D-Fructose 6-phosphate + L-Glutamine => D-Glucosamine 6-phosphate + L-Glutamate  (cytosol)
   Genes: WP_007200167.1

100. Phosphoglucosamine mutase, EC 5.4.2.10
   D-Glucosamine 1-phosphate <=> D-Glucosamine 6-phosphate  (cytosol)
   Genes: WP_007200166.1

101. Glutamate racemase, EC 5.1.1.3
   D-Glutamate <=> L-Glutamate  (cytosol)
   Genes: WP_007202412.1

102. Mannose-1-phosphate guanylyltransferase (GDP), EC 2.7.7.22
   GDP + H+ + D-Mannose 1-phosphate => GDP-D-mannose + Phosphate  (cytosol)
   Genes: WP_007203061.1

103. Murein D,D-carboxypeptidase (murein5p3p) (periplasm), EC 3.4.16.4
   H2O + Two linked disacharide pentapeptide and tripeptide murein units (uncrosslinked, middle of chain) => D-Alanine + Two linked disacharide tetrapeptide and tripeptide murein units (uncrosslinked, middle of chain)  (extracellular space)
   Genes: WP_040340221.1

104. Myo-inositol 1-phosphatase, EC 3.1.3.25
   H2O + 1D-myo-Inositol 1-phosphate => Myo-Inositol + Phosphate  (cytosol)
   Genes: WP_040340588.1

105. Murein polymerizing transglycosylase
   2 Undecaprenyl-diphospho-N-acetylmuramoyl-(N-acetylglucosamine)-L-ala-D-glu-meso-2,6-diaminopimeloyl-D-ala-D-ala => 2 H+ + Two linked disacharide pentapeptide murein units (uncrosslinked, middle of chain) + 2 Undecaprenyl diphosphate  (extracellular space)
   Genes: WP_083841934.1

106. Murein crosslinking transpeptidase 1A:(A2pm->D-ala) (periplasm)
   Two linked disacharide pentapeptide murein units (uncrosslinked, middle of chain) => D-Alanine + Two disacharide linked murein units, pentapeptide crosslinked tetrapeptide (A2pm->D-ala) (middle of chain)  (extracellular space)
   Genes: WP_083841934.1

107. Murein D,D-carboxypeptidase (murein5px4p) (periplasm), EC 3.4.16.4
   H2O + Two disacharide linked murein units, pentapeptide crosslinked tetrapeptide (A2pm->D-ala) (middle of chain) => D-Alanine + Two disacharide linked murein units, tetrapeptide corsslinked tetrapeptide (A2pm->D-ala) (middle of chain)  (extracellular space)
   Genes: WP_040340221.1

108. Murein crosslinking transpeptidase 1B:(A2pm->A2pm) (periplasm)
   Two linked disacharide pentapeptide murein units (uncrosslinked, middle of chain) => D-Alanyl-D-alanine + Two disacharide linked murein units, pentapeptide corsslinked tripeptide (A2pm->A2pm) (middle of chain)  (extracellular space)
   Genes: WP_083841934.1

109. Murein D,D-carboxypeptidase (murein5p5p) (periplasm), EC 3.4.16.4
   H2O + Two linked disacharide pentapeptide murein units (uncrosslinked, middle of chain) => D-Alanine + Two linked disacharide pentapeptide and tetrapeptide murein units (uncrosslinked, middle of chain)  (extracellular space)
   Genes: WP_040340221.1

110. Murein D,D-carboxypeptidase (murein5p4p) (periplasm), EC 3.4.16.4
   H2O + Two linked disacharide pentapeptide and tetrapeptide murein units (uncrosslinked, middle of chain) => D-Alanine + Two linked disacharide tetrapeptide murein units (uncrosslinked, middle of chain)  (extracellular space)
   Genes: WP_040340221.1

111. Murein polymerizing transglycosylase 2 (three linked units)
   Two linked disacharide pentapeptide murein units (uncrosslinked, middle of chain) + Undecaprenyl-diphospho-N-acetylmuramoyl-(N-acetylglucosamine)-L-ala-D-glu-meso-2,6-diaminopimeloyl-D-ala-D-ala => H+ + Three linked disacharide pentapeptide murein units (uncrosslinked, middle of chain) + Undecaprenyl diphosphate  (extracellular space)
   Genes: WP_083841934.1

112. Murein crosslinking transpeptidase 1A:(A2pm->D-ala) (periplasm)
   Three linked disacharide pentapeptide murein units (uncrosslinked, middle of chain) => 2 D-Alanine + Three disacharide linked murein units (pentapeptide crosslinked tetrapeptide (A2pm->D-ala) tetrapeptide corsslinked tetrapeptide (A2pm->D-ala)) (middle of chain)  (extracellular space)
   Genes: WP_083841934.1

113. Murein D,D-carboxypeptidase (murein5px4px4p) (periplasm), EC 3.4.16.4
   H2O + Three disacharide linked murein units (pentapeptide crosslinked tetrapeptide (A2pm->D-ala) tetrapeptide corsslinked tetrapeptide (A2pm->D-ala)) (middle of chain) => D-Alanine + Three disacharide linked murein units (tetrapeptide crosslinked tetrapeptide (A2pm->D-ala) & tetrapeptide corsslinked tetrapeptide (A2pm->D-ala)) (middle of chain)  (extracellular space)
   Genes: WP_040340221.1

114. Undecaprenyl-diphosphatase (periplasm)
   H2O + Undecaprenyl diphosphate => H+ + Phosphate + Undecaprenyl phosphate  (extracellular space)
   Genes: WP_007201719.1

115. Undecaprenyl phosphate transport (external to cytoplasm)
   Undecaprenyl phosphate [extracellular space] => Undecaprenyl phosphate [cytosol]

116. Undecaprenol-phosphate galactosephosphotransferase
   2 H+ + Undecaprenyl phosphate + UDPgalactose => UMP + Undecaprenyl diphosphate galactose  (cytosol)

117. Undecaprenyl-diphosphatase
   H2O + Undecaprenyl diphosphate => H+ + Phosphate + Undecaprenyl phosphate  (cytosol)
   Genes: WP_007201719.1 or WP_007202851.1

Subsystem: Cell Envelope Biosynthesis